Pyridoxine 5'-phosphate biosynthesis in Prevotella brunnea

Class: Cofactor biosynthesis. Proteins placed by automatic annotation (unreviewed entries).

Sub-pathway: pyridoxine 5'-phosphate from D-erythrose 4-phosphate
Step 3 of 5: phosphoserine transaminase (EC 2.6.1.52). Genes: serC (ETF27_09515, A0A5C8GCV2)
  O-phospho-L-serine + 2-oxoglutarate = 3-phosphooxypyruvate + L-glutamate [RHEA:14329]
  4-(phosphooxy)-L-threonine + 2-oxoglutarate = (R)-3-hydroxy-2-oxo-4-phosphooxybutanoate + L-glutamate [RHEA:16573]
